Chlorophyll biosynthesis in Asparagus officinalis

Class: Porphyrin-containing compound metabolism. Proteins placed by automatic annotation (unreviewed entries).

Member: magnesium chelatase (EC 6.6.1.1). Genes: A4U43_C05F810 (A0A5P1END5), A4U43_C01F4260 (A0A5P1FR93)
  protoporphyrin IX + Mg(2+) + ATP + H2O = Mg-protoporphyrin IX + ADP + phosphate + 3 H(+) [RHEA:13961]
Member: glutamate-1-semialdehyde 2,1-aminomutase (EC 5.4.3.8). Genes: A4U43_C04F15090 (A0A5P1F2T4)
  (S)-4-amino-5-oxopentanoate = 5-aminolevulinate [RHEA:14265]
Member: magnesium-protoporphyrin IX monomethyl ester (oxidative) cyclase (EC 1.14.13.81). Genes: A4U43_C07F17030 (A0A5P1EHS2)
  Mg-protoporphyrin IX 13-monomethyl ester + 3 NADPH + 3 O2 + 2 H(+) = 3,8-divinyl protochlorophyllide a + 3 NADP(+) + 5 H2O [RHEA:33235]
Other members. Genes: A4U43_C09F11610 (A0A5P1EBT8), A4U43_C02F9080 (A0A5P1FGZ7)
